One subsystem of EMBL GEMs Pseudoxanthomonas spadix BD a59, a genome-scale metabolic model of Pseudoxanthomonas spadix BD a59: 5 reactions and 4 genes.
The model file names no subsystems; reactions are grouped by the subsystem or pathway that their identifiers have in BiGG, VMH, KEGG or MetaCyc, so a group may be only a fragment of its pathway.

- Agmatine + H2O → H+ + Ammonium + N-Carbamoylputrescine in the cytosol. Agmatine deaminase (EC 3.5.3.12), encoded by WP_014160896.1.
- 2 H+ + 2 H2O + N-Carbamoylputrescine → Bicarbonate + Ammonium + Putrescine in the cytosol. N-carbamoylputrescine amidohydrolase, encoded by WP_014160897.1.
- Allantoin + H2O → Allantoate + H+ in the cytosol. Allantoinase (EC 3.5.2.5), encoded by WP_014160802.1.
- Ubiquinol-8 [cytosol] + Nitrate [periplasm] → Ubiquinone-8 [cytosol] + H2O [periplasm] + Nitrite [periplasm]. Nitrate reductase (Ubiquinol-8), no gene assigned.
- 2 H+ + H2O + (-)-Ureidoglycolate → CO2 + Glyoxylate + 2 Ammonium in the cytosol. Ureidoglycolate hydrolase (EC 3.5.3.19), encoded by WP_014160789.1.

Subsystem: Nitrogen metabolism